S-adenosyl-L-methionine biosynthesis in Desulfobacca acetoxidans DSM 11109

Class: Amino-acid biosynthesis. Proteins placed by automatic annotation (unreviewed entries).

Sub-pathway: S-adenosyl-L-methionine from L-methionine
Step 1 of 1: methionine adenosyltransferase (EC 2.5.1.6). Genes: metK (Desac_1395, F2NJ79)
  L-methionine + ATP + H2O = S-adenosyl-L-methionine + phosphate + diphosphate [RHEA:21080]
